Organism: Triticum turgidum
Source: MapMan bin assignment (PLAZA 5.0)

Genes assigned to this bin (1):
- TRITD5Av1G254330

MapMan bin: RNA processing > RNA modification > tRNA methylation > tRNA guanosine-methyltransferase (TRM3)
Identifier: 16.5.7.8
Parent bin: RNA processing > RNA modification > tRNA methylation
